Complex: Predicted complex ABCC3-AQP3-CLDN7-EIF2D and others
Organism: Homo sapiens
Complex Portal accession: CPX-16287

Components:
HACD1 (Very-long-chain (3R)-3-hydroxyacyl-CoA dehydratase 1, UniProt B0YJ81)
ABCC3 (ATP-binding cassette sub-family C member 3, UniProt O15438)
SLC22A5 (Organic cation/carnitine transporter 2, UniProt O76082)
CLDN7 (Claudin-7, UniProt O95471)
HTR2C (5-hydroxytryptamine receptor 2C, UniProt P28335)
EIF2D (Eukaryotic translation initiation factor 2D, UniProt P41214)
GPR12 (G protein-coupled receptor 12, UniProt P47775)
SLC18A2 (Synaptic vesicular amine transporter, UniProt Q05940)
TMEM115 (Transmembrane protein 115, UniProt Q12893)
GPR50 (Melatonin-related receptor, UniProt Q13585)
PIGW (Glucosaminyl-phosphatidylinositol-acyltransferase PIGW, UniProt Q7Z7B1)
SLC22A9 (Organic anion transporter 7, UniProt Q8IVM8)
ORMDL3 (ORM1-like protein 3, UniProt Q8N138)
SLC35G2 (Solute carrier family 35 member G2, UniProt Q8TBE7)
SLC2A12 (Solute carrier family 2, facilitated glucose transporter member 12, UniProt Q8TD20)
AQP3 (Aquaporin-3, UniProt Q92482)
SLC25A28 (Mitoferrin-2, UniProt Q96A46)
SLC49A4 (Solute carrier family 49 member 4, UniProt Q96SL1)
RAB5IF (GEL complex subunit OPTI, UniProt Q9BUV8)
SLC22A4 (Solute carrier family 22 member 4, UniProt Q9H015)
TMEM242 (Transmembrane protein 242, UniProt Q9NWH2)
PAQR5 (Membrane progestin receptor gamma, UniProt Q9NXK6)
ORMDL1 (ORM1-like protein 1, UniProt Q9P0S3)

hu.MAP: huMAP3_11807.1
Evidence: machine learning method evidence used in automatic assertion (ECO:0008004)